Organism: Oryza meridionalis. Proteins placed by automatic annotation (unreviewed entries).

Member: tetrahydrofolate synthase (EC 6.3.2.17). Genes: OMERI03G00710 (A0A0E0CTY6)
  (6S)-5,6,7,8-tetrahydrofolyl-(gamma-L-Glu)(n) + L-glutamate + ATP = (6S)-5,6,7,8-tetrahydrofolyl-(gamma-L-Glu)(n+1) + ADP + phosphate + H(+) [RHEA:10580]

Pathway: tetrahydrofolylpolyglutamate biosynthesis (cofactor biosynthesis) in Oryza meridionalis.
